One subsystem of EMBL GEMs Enterococcus rivorum LMG 25899, a genome-scale metabolic model of Enterococcus rivorum LMG 25899: 14 reactions and 12 genes.
The model file names no subsystems; reactions are grouped by the subsystem or pathway that their identifiers have in BiGG, VMH, KEGG or MetaCyc, so a group may be only a fragment of its pathway.

1. Tetrahydrodipicolinate acetyltransferase, EC 2.3.1.-, 2.3.1.89
   Acetyl-CoA + H2O + 2,3,4,5-Tetrahydrodipicolinate → CoA + N Acetyl L 2 amino 6 oxopimelate  (cytosol)
   Genes: WP_069697551.1

2. Acetyl L L diaminopimelate aminotransferase
   L-Glutamate + N Acetyl L 2 amino 6 oxopimelate → 2-Oxoglutarate + N6 Acetyl LL 2 6 diaminopimelate  (cytosol)
   Genes: WP_069698817.1

3. N6 acetyl LL 2 6 diaminoheptanedioate amidohydrolase
   H2O + N6 Acetyl LL 2 6 diaminopimelate ⇌ LL-2,6-Diaminoheptanedioate + Acetate  (cytosol)
   Genes: WP_069700069.1

4. 3 hydroxyisobutyrate dehydrogenase
   NAD+ + 3-Hydroxy-2-methylpropanoate → H+ + NADH + 2R 2 Methyl 3 oxopropanoate  (cytosol)

5. Histidinol phosphate transaminase, EC 2.6.1.9
   L-Glutamate + 3-(Imidazol-4-yl)-2-oxopropyl phosphate → 2-Oxoglutarate + H+ + L-Histidinol phosphate  (cytosol)
   Genes: WP_069699164.1

6. Imidazolonepropionase, EC 3.5.2, 3.5.2.7
   H2O + 4-Imidazolone-5-propanoate → N-Formimidoyl-L-glutamate  (cytosol)
   Genes: WP_069698410.1

7. Methylmalonate semialdehyde dehydrogenase  acylating
   CoA + NAD+ + S Methylmalonate semialdehyde → CO2 + NADH + Propanoyl-CoA  (cytosol)
   Genes: WP_069697362.1

8. Ornithine transacetylase, EC 2.3.1.35
   N2-Acetyl-L-ornithine + L-Glutamate ⇌ N-Acetyl-L-glutamate + L Ornithine  (cytosol)
   Genes: WP_069699046.1

9. Ornithine carbamoyltransferase, EC 2.1.3.3
   Carbamoyl phosphate + L Ornithine ⇌ L-Citrulline + H+ + Phosphate  (cytosol)
   Genes: WP_069699043.1

10. Phosphoribosyl AMP cyclohydrolase, EC 3.5.4.19
   H+ + H2O + 1-(5-Phosphoribosyl)-AMP → 1-(5-Phosphoribosyl)-5-[(5-phosphoribosylamino)methylideneamino]imidazole-4-carboxamide  (cytosol)
   Genes: WP_069699161.1

11. O succinylhomoserine lyase  methanethiol, EC 4.2.99.9
   O-Succinyl-L-homoserine + Methanethiol → H+ + L-Methionine + Succinate  (cytosol)
   Genes: WP_084387005.1

12. L methionine S oxide reductase  H2O2
   Hydrogen peroxide + L-Methionine → H2O + L Methionine S oxide  (cytosol)
   Genes: WP_069698508.1

13. L methionine S oxide reductase  trdrd, EC 1.8.4.13, 1.8.4.14
   Reduced thioredoxin + L Methionine S oxide → H2O + L-Methionine + Oxidized thioredoxin  (cytosol)
   Genes: WP_069698508.1

14. Tryptophanase  L cysteine, EC 4.4.1.1, 4.4.1.28, 4.4.1.8
   L-Cysteine + H2O → H+ + Hydrogen sulfide + Ammonium + Pyruvate  (cytosol)
   Genes: WP_069700002.1

Subsystem: Amino acids and related molecules